Pathway: Sulfur relay system - Streptomyces peucetius subsp. caesius
KEGG pathway speu04122
Organism: Streptomyces peucetius subsp. caesius (Prokaryotes > Bacteria > Actinomycetota > Streptomyces)
Projected from a reference pathway through KEGG orthologs, so not all of it need apply to this organism.
Class: Genetic Information Processing > Folding, sorting and degradation

Interactions and regulation (reference wiring, genes placed by orthology):
  CGZ69_09345 [iscS]/CGZ69_25430 [iscS] activates CGZ69_16605 [TST]/CGZ69_27470 [TST].
  CGZ69_13085 [moaD]/CGZ69_16195 [moaD]/CGZ69_16625 [moaD] binds CGZ69_23385 [moeZR].
  CGZ69_13085 [moaD]/CGZ69_16195 [moaD]/CGZ69_16625 [moaD] activates CGZ69_23525 [MOCS2B].
  CGZ69_09345 [iscS]/CGZ69_25430 [iscS] activates CGZ69_23385 [moeZR].

Genes:
  CGZ69_09345: cysteine desulfurase [K04487; EC 2.8.1.7]
  CGZ69_25430: cysteine desulfurase NifS [K04487; EC 2.8.1.7]
  CGZ69_16605: sulfurtransferase [K01011; EC 2.8.1.1, 2.8.1.2]
  CGZ69_27470: sulfurtransferase [K01011; EC 2.8.1.1, 2.8.1.2]
  CGZ69_25445: tRNA 2-thiouridine(34) synthase MnmA [K00566; EC 2.8.1.13]
  CGZ69_23525: molybdopterin biosynthesis protein MoeE [K03635; EC 2.8.1.12]
  CGZ69_07800: GTP 3',8-cyclase MoaA [K03639; EC 4.1.99.22]
  CGZ69_13085: molybdopterin synthase sulfur carrier subunit [K03636]
  CGZ69_16195: molybdopterin synthase sulfur carrier subunit [K03636]
  CGZ69_16625: molybdopterin synthase sulfur carrier subunit [K03636]
  CGZ69_23385: adenylyltransferase/sulfurtransferase MoeZ [K21147; EC 2.7.7.80, 2.7.7.-, 2.8.1.11, 2.8.1.-]
  moaC (CGZ69_14680): cyclic pyranopterin monophosphate synthase MoaC [K03637; EC 4.6.1.17]
  thiS (CGZ69_09120): thiamine biosynthesis protein ThiS [K03154]
  cysM (CGZ69_13080): cysteine synthase B [K21148; EC 2.5.1.113]
  CGZ69_13100: peptidase [K21140; EC 3.13.1.6]
